EMBL GEMs Mucinivorans hirudinis: Histidine metabolism
Organism: Mucinivorans hirudinis
13 reactions and 12 genes.
The model file names no subsystems; reactions are grouped by the subsystem or pathway that their identifiers have in BiGG, VMH, KEGG or MetaCyc, so a group may be only a fragment of its pathway.

1. Imidazoleglycerol-phosphate dehydratase (IGPDH), EC 4.2.1.19
   D-erythro-1-(Imidazol-4-yl)glycerol 3-phosphate => H2O + 3-(Imidazol-4-yl)-2-oxopropyl phosphate  (cytosol)
   Genes: WP_038654654.1

2. Histidinol-phosphate transaminase (HSTPT), EC 2.6.1.9
   L-Glutamate + 3-(Imidazol-4-yl)-2-oxopropyl phosphate => 2-Oxoglutarate + L-Histidinol phosphate  (cytosol)
   Genes: WP_038654658.1

3. Histidinol-phosphatase (HISTP), EC 3.1.3.15
   H2O + L-Histidinol phosphate => L-Histidinol + Phosphate  (cytosol)
   Genes: WP_038653939.1 or WP_038654654.1 or WP_038657203.1

4. Histidinol dehydrogenase (HISTD), EC 1.1.1.23
   H2O + L-Histidinol + 2 Nicotinamide adenine dinucleotide => 3 H+ + L-Histidine + 2 Nicotinamide adenine dinucleotide - reduced  (cytosol)
   Genes: WP_038654661.1

5. Histidase r (HISDr), EC 4.3.1.3
   L-Histidine => Ammonium + Urocanate  (cytosol)
   Genes: WP_038653599.1

6. Urocanase (URCN), EC 4.2.1.49
   H2O + Urocanate => 4-Imidazolone-5-propanoate  (cytosol)
   Genes: WP_038653592.1

7. Imidazolonepropionase (IZPN), EC 3.5.2.7
   H2O + 4-Imidazolone-5-propanoate => H+ + N-Formimidoyl-L-glutamate  (cytosol)
   Genes: WP_038656980.1

8. N-Formyl-L-glutamate amidohydrolase (NFORGLUAH), EC 3.5.1.68
   H2O + N-Formyl-L-glutamate => Formate + L-Glutamate + 2 H+  (cytosol)

9. Phosphoribosylpyrophosphate synthetase (PRPPS), EC 2.7.6.1
   ATP + Alpha-D-Ribose 5-phosphate <=> AMP + H+ + 5-Phospho-alpha-D-ribose 1-diphosphate  (cytosol)
   Genes: WP_038656885.1

10. ATP phosphoribosyltransferase (ATPPRT), EC 2.4.2.17
   ATP + 5-Phospho-alpha-D-ribose 1-diphosphate => Diphosphate + 1-(5-Phosphoribosyl)-ATP  (cytosol)
   Genes: WP_038654664.1

11. Phosphoribosyl-ATP pyrophosphatase (PRATPP), EC 3.6.1.31
   H2O + 1-(5-Phosphoribosyl)-ATP => H+ + Diphosphate + 1-(5-Phosphoribosyl)-AMP  (cytosol)
   Genes: WP_038654642.1

12. Phosphoribosyl-AMP cyclohydrolase (PRAMPC), EC 3.5.4.19
   H2O + 1-(5-Phosphoribosyl)-AMP => 1-(5-Phosphoribosyl)-5-[(5-phosphoribosylamino)methylideneamino]imidazole-4-carboxamide  (cytosol)
   Genes: WP_038654642.1

13. 1-(5-phosphoribosyl)-5-[(5-phosphoribosylamino)methylideneamino)imidazole-4-carboxamide isomerase (PRMICI), EC 5.3.1.16
   1-(5-Phosphoribosyl)-5-[(5-phosphoribosylamino)methylideneamino]imidazole-4-carboxamide <=> 5-[(5-phospho-1-deoxyribulos-1-ylamino)methylideneamino]-1-(5-phosphoribosyl)imidazole-4-carboxamide  (cytosol)
   Genes: WP_038654648.1